Hydrogen sulfide biosynthesis in Ketobacter alkanivorans

Class: Sulfur metabolism. Proteins placed by automatic annotation (unreviewed entries).

Sub-pathway: sulfite from sulfate
Step 1 of 3: sulfate adenylyltransferase (EC 2.7.7.4). Genes: sat (Kalk_17285, A0A2K9LP92)
  sulfate + ATP + H(+) = adenosine 5'-phosphosulfate + diphosphate [RHEA:18133]
Step 2 of 3: adenylyl-sulfate kinase (EC 2.7.1.25). Genes: cysC (Kalk_15010, A0A2K9LN05)
  adenosine 5'-phosphosulfate + ATP = 3'-phosphoadenylyl sulfate + ADP + H(+) [RHEA:24152]
